Organism: Phyllostachys edulis
Source: MosobambooCyc enzyme list, placed on PMN pathways by enzyme name (computationally predicted pathway/genome database)

Reactions in order:
1. L-phenylalanine => trans-cinnamate + ammonium (EC 4.3.1.25, 4.3.1.24)
   enzyme: phenylalanine ammonia-lyase, encoded by PH02Gene27012, PH02Gene27016, PH02Gene40450, PH02Gene30508, PH02Gene30509, PH02Gene30511, PH02Gene23137, PH02Gene23138, PH02Gene08452, PH02Gene08453, PH02Gene47460, PH02Gene27013, PH02Gene27014, PH02Gene40449
2. H+ + trans-cinnamate + dioxygen + NADPH => H2O + NADP+ + 4-coumarate (EC 1.14.13.11)
   enzyme: cinnamate 4-hydroxylase, encoded by PH02Gene04447, PH02Gene41975, PH02Gene44264, PH02Gene38832, PH02Gene03697, PH02Gene46974

Genes (20): PH02Gene27012, PH02Gene27016, PH02Gene40450, PH02Gene30508, PH02Gene30509, PH02Gene30511, PH02Gene23137, PH02Gene23138, PH02Gene08452, PH02Gene08453, PH02Gene47460, PH02Gene27013, PH02Gene27014, PH02Gene40449, PH02Gene04447, PH02Gene41975, PH02Gene44264, PH02Gene38832, PH02Gene03697, PH02Gene46974

Pathway name: phenylpropanoid biosynthesis, initial reactions

Identifier: PWY1F-467
Pathway class: Cinnamate Biosynthesis
Part of: superpathway of scopolin and esculin biosynthesis
Linked pathways: 4-coumarate -> free phenylpropanoid acid biosynthesis -> phenylpropanoid biosynthesis -> flavonoid biosynthesis
Evidence in the reference record: experimental
References: PMID 15276452, 9449848, 9235908

Summary (from the reference record of this pathway):
The enzyme catalyzing the reaction from phenylalanin to trans-cinnamate, i.e. phenylalanine ammonia-lyase (PAL) has been characterized in Arabidopsis thaliana [PMID 15276452]. The next step is catalyzed by a cytochrome P450 dependent monooxygenase, i.e. cinnamate-4-hydroxylase that has been found together with its corresponding reductase in Arabidopsis. Its molecular function has been confirmed as recombinant proteins in yeast [PMID 9449848] [PMID 9235908]. Coumarate is a branching compound that gives rise to a variety of secondary compounds such as flavonoids, stilbenes and lignin.
